Glycogenosis, Type VI. Hers Disease (SMP0120838, PW122099)

Organism: Rattus norvegicus
Category: Metabolite Pathway / Disease

Description:
Glycogen storage disease type VI, also called GSDVI or Hers disease, is a rare inborn error of metabolism (IEM) and autosomal recessive disorder caused by a defective liver glycogen phosphorylase. Liver glycogen phosphorylase catalyzes the conversion of glycogen into amylose which is substrate of 1,4-alpha-glucan-branching enzyme and glycogen debranching enzyme. The disorder may show as enlarged liver in infancy to early childhood. Treatment may not required for some individuals. Glycogen storage disease type VI has been reported in approximately 11 people at least.

Proteins:
Sucrase-isomaltase, intestinal (Si, P23739); Phosphoglucomutase 2-like 1 (Pgm2l1, D3Z955); Pancreatic alpha-amylase (Amy2a3, P00689); Glycogen [starch] synthase, liver (Gys2, Q99MF8); 1,4-alpha-glucan-branching enzyme; Amylo-1, 6-glucosidase, 4-alpha-glucanotransferase (Glycogen debranching enzyme, glycogen storage disease type III) (Predicted), isoform CRA_a (Agl, D4AEH9); Hexokinase-2 (Hk2, Q9QWR1); Glucose-6-phosphate isomerase (Gpi, Q6P6V0); Glycogen phosphorylase, liver form (Pygl, P09811); UDP-glucuronosyltransferase 2B1 (Ugt2b1, P09875); Beta-glucuronidase (Gusb, P06760); Phosphoglucomutase-1 (Pgm1, P38652); UTP--glucose-1-phosphate uridylyltransferase (Ugp2, F1LQ84); UDP-glucose 6-dehydrogenase (Ugdh, O70199); Glucokinase (Gck, P17711)

Metabolites:
3-Phosphoglyceric acid; Adenosine diphosphate; Adenosine triphosphate; Alcohol; Amylose; D-Fructose; D-Glucuronic acid; D-Maltose; Dextrin; Glucose 1-phosphate; Glucose 6-phosphate; Glyceric acid 1,3-biphosphate; Glycogen; Isovalerylglucuronide; NAD; NADH; Phosphate; Pyrophosphate; Sucrose; Uridine 5'-diphosphate; Uridine diphosphate glucose; Uridine diphosphate glucuronic acid; Uridine triphosphate; Water; α-D-Glucose; α-D-Glucose 1,6-bisphosphate; β-D-Fructose 6-phosphate

Reactions and transport:
1. Transport: D-Maltose [Extracellular Space] => D-Maltose [Cytosol]
2. D-Maltose => 2 α-D-Glucose; enzyme: Sucrase-isomaltase, intestinal (Si); in Cytosol
3. Transport: α-D-Glucose [Extracellular Space] => α-D-Glucose [Cytosol]
4. Adenosine triphosphate + α-D-Glucose => Glucose 6-phosphate + Adenosine diphosphate; enzyme: Glucokinase (Gck); EC 2.7.1.2; in Cytosol
5. 4 α-D-Glucose => Glycogen; enzyme: Sucrase-isomaltase, intestinal (Si); in Extracellular Space
6. Transport: Glycogen [Extracellular Space] => Glycogen [Cytosol]
7. Glycogen => Dextrin; enzyme: Pancreatic alpha-amylase (Amy2a3); EC 3.2.1.1; in Extracellular Space
8. Dextrin => 3 α-D-Glucose; enzyme: Sucrase-isomaltase, intestinal (Si); in Extracellular Space
9. Phosphate + Glycogen => Amylose + Glucose 1-phosphate; enzyme: Glycogen phosphorylase, liver form (Pygl); EC 2.4.1.1; in Cytosol
10. Glucose 1-phosphate + Uridine triphosphate => Pyrophosphate + Uridine diphosphate glucose; enzyme: UTP--glucose-1-phosphate uridylyltransferase (Ugp2); EC 2.7.7.9; in Cytosol
11. 2 NAD + Uridine diphosphate glucose + Water => 2 NADH + Uridine diphosphate glucuronic acid; enzyme: UDP-glucose 6-dehydrogenase (Ugdh); EC 1.1.1.22; in Cytosol
12. Uridine diphosphate glucuronic acid => Isovalerylglucuronide + Uridine 5'-diphosphate; enzyme: UDP-glucuronosyltransferase 2B1 (Ugt2b1); EC 2.4.1.17; in Endoplasmic Reticulum
13. Water + Isovalerylglucuronide => D-Glucuronic acid + Alcohol; enzyme: Beta-glucuronidase (Gusb); EC 3.2.1.31; in Lysosome
14. Uridine diphosphate glucose => Glucose 1-phosphate; enzyme: Phosphoglucomutase-1 (Pgm1); EC 5.4.2.2; in Cell Membrane
15. Glucose 1-phosphate <=> Glucose 6-phosphate; enzyme: Phosphoglucomutase-1 (Pgm1); EC 5.4.2.2; in Cytosol
16. Glucose 1-phosphate + Glyceric acid 1,3-biphosphate => α-D-Glucose 1,6-bisphosphate + 3-Phosphoglyceric acid; enzyme: Phosphoglucomutase 2-like 1 (Pgm2l1); EC 2.7.1.106; in Cytosol
17. Uridine diphosphate glucose => Amylose + Uridine 5'-diphosphate; enzyme: Glycogen [starch] synthase, liver (Gys2); EC 2.4.1.11; in Cytosol
18. Amylose => Glycogen; enzyme: 1,4-alpha-glucan-branching enzyme; EC 2.4.1.18; in Cytosol
19. 4 Amylose => Glycogen + 2 α-D-Glucose; enzyme: Amylo-1, 6-glucosidase, 4-alpha-glucanotransferase (Glycogen debranching enzyme, glycogen storage disease type III) (Predicted), isoform CRA_a (Agl); in Cytosol
20. D-Maltose => 2 α-D-Glucose; enzyme: Amylo-1, 6-glucosidase, 4-alpha-glucanotransferase (Glycogen debranching enzyme, glycogen storage disease type III) (Predicted), isoform CRA_a (Agl); in Cytosol
21. Sucrose + Water => D-Fructose + α-D-Glucose; enzyme: Sucrase-isomaltase, intestinal (Si); in Cytosol
22. Transport: D-Fructose [Extracellular Space] => D-Fructose [Cytosol]
23. D-Fructose + Adenosine triphosphate => Adenosine diphosphate + β-D-Fructose 6-phosphate; enzyme: Hexokinase-2 (Hk2); EC 2.7.1.1; in Cytosol
24. β-D-Fructose 6-phosphate <=> Glucose 6-phosphate; enzyme: Glucose-6-phosphate isomerase (Gpi); EC 5.3.1.9; in Cytosol

Linked pathways:
Glycolysis (SMP0000040) via Glucose 6-phosphate; Gluconeogenesis (SMP0000128) via Glucose 6-phosphate

References:
PMID 20301760, PMID 1897984, PMID 7873617, PMID 7622509, PMID 15489334, PMID 19343716, PMID 22673903, PMID 16542652, PMID 2909525, PMID 2396986, PMID 7821806, PMID 2268340, PMID 2400788, PMID 8224913